EMBL GEMs Mycobacterium longobardum DSM 45394: Citric Acid Cycle
Organism: Mycobacterium longobardum DSM 45394
13 reactions and 19 genes.
The model file names no subsystems; reactions are grouped by the subsystem or pathway that their identifiers have in BiGG, VMH, KEGG or MetaCyc, so a group may be only a fragment of its pathway.

1. Fumarate reductase (FRD3), EC 1.3.99.1
   2-Demethylmenaquinol 8 + Fumarate => 2-Demethylmenaquinone 8 + Succinate  (cytosol)
   Genes: (WP_085262846.1 and WP_085266888.1 and WP_085266889.1 and WP_085266890.1) or (WP_085262847.1 and WP_085266888.1 and WP_085266889.1 and WP_085266890.1) or (WP_085266888.1 and WP_085266889.1 and WP_085266890.1 and WP_085266928.1)

2. Succinyl-CoA synthetase (ADP-forming) (SUCOAS), EC 6.2.1.5
   ATP + Coenzyme A + Succinate <=> ADP + Phosphate + Succinyl-CoA  (cytosol)
   Genes: WP_085263349.1 and WP_085263350.1

3. Fumarase (FUM), EC 4.2.1.2
   Fumarate + H2O <=> L-Malate  (cytosol)
   Genes: WP_085265876.1

4. Malate dehydrogenase (MDH), EC 1.1.1.37
   L-Malate + Nicotinamide adenine dinucleotide <=> H+ + Nicotinamide adenine dinucleotide - reduced + Oxaloacetate  (cytosol)
   Genes: WP_085266995.1

5. Citrate synthase (CS), EC 2.3.3.3
   Acetyl-CoA + H2O + Oxaloacetate => Citrate + Coenzyme A + H+  (cytosol)
   Genes: WP_085265018.1 or WP_085265020.1 or WP_085265826.1

6. Aconitase (ACONT), EC 4.2.1.3
   Citrate <=> Isocitrate  (cytosol)
   Genes: WP_085263843.1

7. Isocitrate dehydrogenase (NADP) (ICDHyr), EC 1.1.1.42
   Isocitrate + Nicotinamide adenine dinucleotide phosphate <=> 2-Oxoglutarate + CO2 + Nicotinamide adenine dinucleotide phosphate - reduced  (cytosol)
   Genes: WP_085262959.1

8. 2 oxoglutarate decarboxylase (OXGDC), EC 4.1.1.71
   2-Oxoglutarate + H+ => CO2 + Succinic semialdehyde  (cytosol)
   Genes: WP_085266991.1

9. Citrate lyase (CITL), EC 4.1.3.6
   Citrate => Acetate + Oxaloacetate  (cytosol)
   Genes: WP_085266555.1

10. Malate dehydrogenase (ubiquinone 8 as acceptor) (MDH2)
   L-Malate + Ubiquinone-8 => Oxaloacetate + Ubiquinol-8  (cytosol)
   Genes: WP_085266668.1

11. Malate dehydrogenase (menaquinone 8 as acceptor) (MDH3)
   L-Malate + Menaquinone 8 => Menaquinol 8 + Oxaloacetate  (cytosol)
   Genes: WP_085266668.1

12. Fumarate reductase (FRD2)
   Fumarate + Menaquinol 8 => Menaquinone 8 + Succinate  (cytosol)
   Genes: (WP_085262846.1 and WP_085266888.1 and WP_085266889.1 and WP_085266890.1) or (WP_085262847.1 and WP_085266888.1 and WP_085266889.1 and WP_085266890.1) or (WP_085266888.1 and WP_085266889.1 and WP_085266890.1 and WP_085266928.1)

13. Succinate dehydrogenase (SUCD1), EC 1.3.5.1
   Flavin adenine dinucleotide reduced + Fumarate => Flavin adenine dinucleotide oxidized + Succinate  (cytosol)
   Genes: WP_085262970.1 or (WP_085262846.1 and WP_085266888.1 and WP_085266889.1 and WP_085266890.1) or (WP_085262847.1 and WP_085266888.1 and WP_085266889.1 and WP_085266890.1) or (WP_085266888.1 and WP_085266889.1 and WP_085266890.1 and WP_085266928.1)